Pathway: Ribosome - Neopusillimonas aestuarii
KEGG pathway pud03010
Organism: Neopusillimonas aestuarii (Prokaryotes > Bacteria > Betaproteobacteria > Neopusillimonas)
Genes are placed on KEGG's reference pathway by orthology. The organism may not use every step.
Only part of this genome's gene assignments is listed here.
Class: Genetic Information Processing > Translation

Genes:
  rplA (G9Q38_03475): large subunit ribosomal protein L1 [K02863]
  rplJ (G9Q38_03470): large subunit ribosomal protein L10 [K02864]
  rplK (G9Q38_03480): large subunit ribosomal protein L11 [K02867]
  rplM (G9Q38_06120): large subunit ribosomal protein L13 [K02871]
  rplN (G9Q38_03145): large subunit ribosomal protein L14 [K02874]
  rplO (G9Q38_03100): large subunit ribosomal protein L15 [K02876]
  rplP (G9Q38_03335): large subunit ribosomal protein L16 [K02878]
  rplQ (G9Q38_03060): large subunit ribosomal protein L17 [K02879]
  rplR (G9Q38_03115): large subunit ribosomal protein L18 [K02881]
  rplS (G9Q38_09080): large subunit ribosomal protein L19 [K02884]
  rplB (G9Q38_03355): large subunit ribosomal protein L2 [K02886]
  rplT (G9Q38_10345): large subunit ribosomal protein L20 [K02887]
  rplU (G9Q38_05905): large subunit ribosomal protein L21 [K02888]
  rplV (G9Q38_03345): large subunit ribosomal protein L22 [K02890]
  rplW (G9Q38_03360): large subunit ribosomal protein L23 [K02892]
  rplX (G9Q38_03140): large subunit ribosomal protein L24 [K02895]
  rpmA (G9Q38_05900): large subunit ribosomal protein L27 [K02899]
  rpmB (G9Q38_08285): large subunit ribosomal protein L28 [K02902]
  rpmC (G9Q38_03330): large subunit ribosomal protein L29 [K02904]
  rplC (G9Q38_03370): large subunit ribosomal protein L3 [K02906]
  rpmD (G9Q38_03105): large subunit ribosomal protein L30 [K02907]
  rpmF (G9Q38_08045): large subunit ribosomal protein L32 [K02911]
  rpmG (G9Q38_08280): large subunit ribosomal protein L33 [K02913]
  rpmH (G9Q38_03650): large subunit ribosomal protein L34 [K02914]
  rpmI (G9Q38_10340): large subunit ribosomal protein L35 [K02916]
  rpmJ (G9Q38_03085): large subunit ribosomal protein L36 [K02919]
  rplD (G9Q38_03365): large subunit ribosomal protein L4 [K02926]
  rplE (G9Q38_03135): large subunit ribosomal protein L5 [K02931]
  rplF (G9Q38_03120): large subunit ribosomal protein L6 [K02933]
  rplL (G9Q38_03465): large subunit ribosomal protein L7/L12 [K02935]
  rpsA (G9Q38_09015): small subunit ribosomal protein S1 [K02945]
  rpsJ (G9Q38_03385): small subunit ribosomal protein S10 [K02946]
  rpsK (G9Q38_03075): small subunit ribosomal protein S11 [K02948]
  rpsL (G9Q38_03405): small subunit ribosomal protein S12 [K02950]
  rpsM (G9Q38_03080): small subunit ribosomal protein S13 [K02952]
  rpsN (G9Q38_03130): small subunit ribosomal protein S14 [K02954]
  rpsO (G9Q38_07585): small subunit ribosomal protein S15 [K02956]
  rpsP (G9Q38_12275): small subunit ribosomal protein S16 [K02959]
  rpsQ (G9Q38_03325): small subunit ribosomal protein S17 [K02961]
  rpsR (G9Q38_12775): small subunit ribosomal protein S18 [K02963]
  rpsS (G9Q38_03350): small subunit ribosomal protein S19 [K02965]
  rpsB (G9Q38_11230): small subunit ribosomal protein S2 [K02967]
  rpsT (G9Q38_09690): small subunit ribosomal protein S20 [K02968]
  rpsU (G9Q38_12175): small subunit ribosomal protein S21 [K02970]
  rpsC (G9Q38_03340): small subunit ribosomal protein S3 [K02982]
  rpsD (G9Q38_03070): small subunit ribosomal protein S4 [K02986]
  rpsE (G9Q38_03110): small subunit ribosomal protein S5 [K02988]
  rpsF (G9Q38_12785): small subunit ribosomal protein S6 [K02990]
  rpsG (G9Q38_03400): small subunit ribosomal protein S7 [K02992]
  rpsH (G9Q38_03125): small subunit ribosomal protein S8 [K02994]
  rpsI (G9Q38_06125): small subunit ribosomal protein S9 [K02996]
